Organism: Rattus norvegicus (translated from human by orthology)
Evidence: text mining, prediction, high-throughput screens or automatic expansion of pathway diagrams; not curated as such by hand

Text-mined or predicted regulation:
- Transcription factors without a cited paper, each regulates transcription of [this gene product]: A0A8I5ZMQ8, Egr1, Ets1, Tfap2c [PAZAR, DoRothEA confidence D]; A6JL60, Sp2 [ENCODE-proximal]; E2f4 [ARACNe-GTEx, PAZAR, DoRothEA confidence D]

Target: Tufm
Identifier: P85834
Protein name: Elongation factor Tu, mitochondrial